Organism: Allostreptomyces psammosilenae. Proteins placed by automatic annotation (unreviewed entries).

Sub-pathway: sirohydrochlorin from precorrin-2
Step 1 of 1: precorrin-2 dehydrogenase (EC 1.3.1.76). Genes: FHU37_000999 (A0A852ZNM9)
  precorrin-2 + NAD(+) = sirohydrochlorin + NADH + 2 H(+) [RHEA:15613]

Pathway: siroheme biosynthesis (porphyrin-containing compound metabolism) in Allostreptomyces psammosilenae.
